Anaplerotic Reactions in Clostridium amylolyticum DSM 21864
Subsystem of EMBL GEMs Clostridium amylolyticum DSM 21864, a genome-scale metabolic model of Clostridium amylolyticum DSM 21864. It holds 5 reactions and 5 genes.
The model file names no subsystems; reactions are grouped by the subsystem or pathway that their identifiers have in BiGG, VMH, KEGG or MetaCyc, so a group may be only a fragment of its pathway.

1. Malic enzyme (NAD) (ME1), EC 1.1.1.39
   L-Malate + NAD+ -> CO2 + NADH + Pyruvate  (cytosol)
   Genes: WP_073006101.1

2. Malic enzyme (NADP) (ME2), EC 1.1.1.40
   L-Malate + NADP+ -> CO2 + NADPH + Pyruvate  (cytosol)
   Genes: WP_073006101.1

3. Inorganic diphosphatase (PPA), EC 3.6.1.1
   H2O + Diphosphate -> H+ + 2 Phosphate  (cytosol)
   Genes: WP_073004437.1 or WP_073004610.1 or WP_073009688.1

4. Inorganic triphosphatase (PPA2), EC 3.6.1.25
   H2O + Inorganic triphosphate -> H+ + Phosphate + Diphosphate  (cytosol)
   Genes: WP_073004610.1 or WP_073009688.1

5. Phosphoenolpyruvate carboxykinase (PPCK), EC 4.1.1.49
   ATP + Oxaloacetate -> ADP + CO2 + Phosphoenolpyruvate  (cytosol)
   Genes: WP_073009735.1